CTP biosynthesis via de novo pathway in Sulfitobacter mediterraneus

Class: Pyrimidine metabolism. Proteins placed by automatic annotation (unreviewed entries).

Sub-pathway: UDP from UMP (UMPK route)
Step 1 of 1: UMP kinase (EC 2.7.4.22). Genes: pyrH (PM02_08845, A0A061SVI9)
  UMP + ATP = UDP + ADP [RHEA:24400]

Sub-pathway: CTP from UDP
Step 2 of 2: CTP synthase (glutamine hydrolyzing) (EC 6.3.4.2). Genes: pyrG (PM02_14360, A0A061SL02)
  UTP + L-glutamine + ATP + H2O = CTP + L-glutamate + ADP + phosphate + 2 H(+) [RHEA:26426]
  UTP + NH4(+) + ATP = CTP + ADP + phosphate + 2 H(+) [RHEA:16597]
  L-glutamine + H2O = L-glutamate + NH4(+) [RHEA:15889]
